A KEGG organism pathway
Organism: Tistrella mobilis (Prokaryotes > Bacteria > Alphaproteobacteria > Tistrella)
Genes are placed on KEGG's reference pathway by orthology. The organism may not use every step.

Reaction sequence 1:
1) UDP-glucose => UDP-glucuronate. UDP-glucose + H2O + 2 NAD+ <=> UDP-glucuronate + 2 NADH + 2 H+ (R00286, EC 1.1.1.22). Catalysed by UDPglucose 6-dehydrogenase: rkpK (TMO_0578).
2) UDP-glucuronate <=> UDP-D-galacturonate (R01385, EC 5.1.3.6). Catalysed by UDP-glucuronate 4-epimerase: capI (TMO_0709).

Further reactions:
- L-Gulonate <=> L-Gulono-1,4-lactone. L-Gulono-1,4-lactone + H2O <=> L-Gulonate (R02933, EC 3.1.1.17). Catalysed by gluconolactonase: TMO_1906, TMO_2465.
- D-Glucuronolactone <=> D-Glucarate. D-Glucuronolactone + NAD+ + 2 H2O <=> D-Glucarate + NADH + H+ (R02957, EC 1.2.1.3). Catalysed by aldehyde dehydrogenase (NAD+): dhaS (TMO_0605).
- 2,5-Dioxopentanoate <=> 2-Oxoglutarate. 2,5-Dioxopentanoate + NADP+ + H2O <=> 2-Oxoglutarate + NADPH + H+ (R00264, EC 1.2.1.26, 1.2.1.3). Catalysed by aldehyde dehydrogenase (NAD+): dhaS; 2,5-dioxopentanoate dehydrogenase: aldH (TMO_a0251).
- L-Arabinonate <=> 2-Dehydro-3-deoxy-L-arabinonate. L-Arabinonate <=> 2-Dehydro-3-deoxy-L-arabinonate + H2O (R02522, EC 4.2.1.25). Catalysed by L-arabonate dehydrase: ilvD (TMO_a0254).
- 3-Dehydro-L-gulonate => 3-Dehydro-L-gulonate 6-phosphate. 3-Dehydro-L-gulonate + ATP <=> 3-Dehydro-L-gulonate 6-phosphate + ADP (R07127, EC 2.7.1.53). Catalysed by L-xylulokinase: TMO_1295.

The pathway described above: Ascorbate and aldarate metabolism - Tistrella mobilis
KEGG pathway tmo00053
Class: Metabolism > Carbohydrate metabolism

Modules complete in this genome:
- UDP-GlcA/GalA biosynthesis, UDP-Glc => UDP-GlcA => UDP-GalA (M00999)
